Organism: Brassica rapa
Source: MapMan bin assignment (PLAZA 5.0)

Oleoyl-ACP thioesterase (3):
BraA03t13537Z BraA04t16592Z BraA07t28513Z

Palmitoyl-ACP thioesterase (3):
BraA09t41930Z, BraA06t23758Z, BraA08t35419Z

MapMan bin: Lipid metabolism > fatty acid biosynthesis > plastidial fatty acid synthase (ptFAS) system > termination of fatty acid chains
Identifier: 5.1.4.7
Parent bin: Lipid metabolism > fatty acid biosynthesis > plastidial fatty acid synthase (ptFAS) system
Child terms with annotated genes: Lipid metabolism > fatty acid biosynthesis > plastidial fatty acid synthase (ptFAS) system > termination of fatty acid chains > oleoyl-ACP thioesterase (FATA) (3); Lipid metabolism > fatty acid biosynthesis > plastidial fatty acid synthase (ptFAS) system > termination of fatty acid chains > palmitoyl-ACP thioesterase (FATB) (3)
